Organism: Davidia involucrata
Source: MapMan bin assignment (PLAZA 5.0)

Genes assigned to this bin (3):
- Dinv11559
- Dinv17758
- Dinv44533

MapMan bin: Photosynthesis > photophosphorylation > photosystem II > photosynthetic acclimation > non-photochemical quenching (NPQ) > qE/qZ-type quenching > regulatory protein (FLAP1)
Identifier: 1.1.1.5.3.1.4
Parent bin: Photosynthesis > photophosphorylation > photosystem II > photosynthetic acclimation > non-photochemical quenching (NPQ) > qE/qZ-type quenching
